A KEGG organism pathway
Organism: Streptomyces rochei (Prokaryotes > Bacteria > Actinomycetota > Streptomyces)
Derived from the reference map by orthology, which does not show that the pathway is active here.

Reactions
- 2,5-Dichloro-carboxymethylenebut-2-en-4-olide => 2,5-Dichloro-4-oxohex-2-enedioate. 2,5-Dichloro-carboxymethylenebut-2-en-4-olide + H2O <=> 2,5-Dichloro-4-oxohex-2-enedioate (R06835, EC 3.1.1.45). Catalysed by carboxymethylenebutenolidase: SRO_0439, SRO_0766, SRO_6769.
- cis-2-Chloro-4-carboxymethylenebut-2-en-1,4-olide => 2-Chloromaleylacetate. cis-2-Chloro-4-carboxymethylenebut-2-en-1,4-olide + H2O <=> 2-Chloromaleylacetate (R05511, EC 3.1.1.45). Catalysed by carboxymethylenebutenolidase: SRO_0439, SRO_0766, SRO_6769.
- trans-4-Carboxymethylenebut-2-en-4-olide => 2-Maleylacetate. trans-4-Carboxymethylenebut-2-en-4-olide + H2O <=> 2-Maleylacetate (R06838, EC 3.1.1.45). Catalysed by carboxymethylenebutenolidase: SRO_0439, SRO_0766, SRO_6769.
- cis-4-Carboxymethylenebut-2-en-4-olide => 2-Maleylacetate. cis-4-Carboxymethylenebut-2-en-4-olide + H2O <=> 2-Maleylacetate (R03893, EC 3.1.1.45). Catalysed by carboxymethylenebutenolidase: SRO_0439, SRO_0766, SRO_6769.
- Protoanemonin => cis-Acetylacrylate. Protoanemonin + H2O <=> cis-Acetylacrylate (R05510, EC 3.1.1.45). Catalysed by carboxymethylenebutenolidase: SRO_0439, SRO_0766, SRO_6769.
- 2,3,5-Trichlorodienelactone => 2,3,5-Trichloromaleylacetate. 2,3,5-Trichlorodienelactone + H2O <=> 2,3,5-Trichloromaleylacetate (R09136, EC 3.1.1.45). Catalysed by carboxymethylenebutenolidase: SRO_0439, SRO_0766, SRO_6769.

Name of this pathway: Chlorocyclohexane and chlorobenzene degradation - Streptomyces rochei
KEGG pathway srj00361
Class: Metabolism > Xenobiotics biodegradation and metabolism
